Sulfur relay system - Mycolicibacterium smegmatis MC2 155
KEGG pathway msb04122
Organism: Mycolicibacterium smegmatis MC2 155 (Prokaryotes > Bacteria > Actinomycetota > Mycolicibacterium)
Genes are placed on KEGG's reference pathway by orthology. The organism may not use every step.
Class: Genetic Information Processing > Folding, sorting and degradation

Ubiquitin and ubiquitin-like proteins (Ubls) are signalling messengers that control many cellular functions, such as cell proliferation, apoptosis, and DNA repair. It is suggested that Ub-protein modification evolved from prokaryotic sulfurtransfer systems. Molybdenum cofactor (Moco) and thiamin are sulfur-containing cofactors whose biosynthesis includes a key sulfur transfer step that uses unique sulfur carrier proteins, MoaD and ThiS. Ubiquitin, MoaD, and ThiS are all structurally related proteins whose C-termini are activated through adenylation by homologous E1-like enzymes. s2T biosynthesis may share similar chemistry with Moco and thiamin synthesis. In Saccharomyces cerevisiae, Urm1 and Uba4 function as part of a ubl protein conjugation system, though they have sequence homology to bacterial sulfur-transfer enzymes and the ability to function in sulfur transfer.

Interactions and regulation (reference wiring, genes placed by orthology):
  LJ00_06190 [iscS]/LJ00_11720 [iscS] activates LJ00_09020 [TST]/LJ00_16100 [TST]/LJ00_28625 [TST].
  LJ00_24260 [moaD]/LJ00_28175 [moaD] binds LJ00_09665 [moeZR].
  LJ00_24260 [moaD]/LJ00_28175 [moaD] activates LJ00_28185 [MOCS2B].
  LJ00_06190 [iscS]/LJ00_11720 [iscS] activates LJ00_09665 [moeZR].

Genes:
  LJ00_06190: cysteine desulfurase [K04487; EC 2.8.1.7]
  LJ00_11720: cysteine desulfurase [K04487; EC 2.8.1.7]
  LJ00_09020: thiosulfate sulfurtransferase [K01011; EC 2.8.1.1, 2.8.1.2]
  LJ00_16100: thiosulfate sulfurtransferase [K01011; EC 2.8.1.1, 2.8.1.2]
  LJ00_28625: thiosulfate sulfurtransferase [K01011; EC 2.8.1.1, 2.8.1.2]
  LJ00_11725: thiouridylase [K00566; EC 2.8.1.13]
  LJ00_28185: molybdenum cofactor biosynthesis protein MoaE [K03635; EC 2.8.1.12]
  LJ00_28170: molybdenum cofactor biosynthesis protein MoeA [K03639; EC 4.1.99.22]
  LJ00_24260: molybdenum cofactor biosynthesis protein MoaD [K03636]
  LJ00_28175: molybdenum cofactor biosynthesis protein MoaD [K03636]
  LJ00_09665: molybdopterin biosynthesis-like protein MoeZ [K21147; EC 2.7.7.80, 2.7.7.-, 2.8.1.11, 2.8.1.-]
  LJ00_28195: molybdenum cofactor biosynthesis protein MoaC [K03637; EC 4.6.1.17]
  LJ00_03935: thiamine biosynthesis protein ThiS [K03154]
  cysM (LJ00_24255): cysteine synthase [K21148; EC 2.5.1.113]
  LJ00_24265: peptidase [K21140; EC 3.13.1.6]
